# Peptidoglycan biosynthesis - Bradyrhizobium barranii subsp. barranii
KEGG pathway bban00550
Organism: Bradyrhizobium barranii subsp. barranii (Prokaryotes > Bacteria > Alphaproteobacteria > Bradyrhizobium)
The steps and any description are KEGG's general ones. This genome's genes are matched to them by orthology.
Class: Metabolism > Glycan biosynthesis and metabolism

Peptidoglycan is a macromolecule made of long aminosugar strands cross-linked by short peptides. It forms the cell wall in bacteria surrounding the cytoplasmic membrane. The glycan strands are typically comprised of repeating N-acetylglucosamine (GlcNAc) and N-acetylmuramic acid (MurNAc) disaccharides. Each MurNAc is linked to a peptide of three to five amino acid residues. Disaccharide subunits are first assembled on the cytoplasmic side of the bacterial membrane on a polyisoprenoid anchor (lipid I and II). Polymerization of disaccharide subunits by transglycosylases and cross-linking of glycan strands by transpeptidases occur on the other side of the membrane. Bacterial cell wall biosynthesis inhibitors form a major class of antibiotics.

Reactions:
- UDP-N-acetyl-alpha-D-glucosamine => UDP-N-acetyl-3-(1-carboxyvinyl)-D-glucosamine. Phosphoenolpyruvate + UDP-N-acetyl-alpha-D-glucosamine <=> UDP-N-acetyl-3-(1-carboxyvinyl)-D-glucosamine + Orthophosphate (R00660, EC 2.5.1.7). Catalysed by UDP-N-acetylglucosamine 1-carboxyvinyltransferase: murA (J4G43_000075).
- UDP-N-acetyl-3-(1-carboxyvinyl)-D-glucosamine => UDP-N-acetylmuramate. UDP-N-acetylmuramate + NAD+ <=> UDP-N-acetyl-3-(1-carboxyvinyl)-D-glucosamine + NADH + H+ (R03191, EC 1.3.1.98). Catalysed by UDP-N-acetylmuramate dehydrogenase: murB (J4G43_039190).
- UDP-N-acetylmuramate => UDP-N-acetylmuramoyl-L-alanine. ATP + UDP-N-acetylmuramate + L-Alanine <=> ADP + Orthophosphate + UDP-N-acetylmuramoyl-L-alanine (R03193, EC 6.3.2.8). Catalysed by UDP-N-acetylmuramate--alanine ligase: murC (J4G43_039195).
- UDP-N-acetylmuramoyl-L-alanine => UDP-N-acetylmuramoyl-L-alanyl-D-glutamate. ATP + UDP-N-acetylmuramoyl-L-alanine + D-Glutamate <=> ADP + Orthophosphate + UDP-N-acetylmuramoyl-L-alanyl-D-glutamate (R02783, EC 6.3.2.9). Catalysed by UDP-N-acetylmuramoylalanine--D-glutamate ligase: murD (J4G43_039210).
- UDP-N-acetylmuramoyl-L-alanyl-gamma-D-glutamyl-L-lysine + D-Alanyl-D-alanine => UDPMurNAc(oyl-L-Ala-D-gamma-Glu-L-Lys-D-Ala-D-Ala). ATP + UDP-N-acetylmuramoyl-L-alanyl-gamma-D-glutamyl-L-lysine + D-Alanyl-D-alanine <=> ADP + Orthophosphate + UDPMurNAc(oyl-L-Ala-D-gamma-Glu-L-Lys-D-Ala-D-Ala) (R04573, EC 6.3.2.10). Catalysed by UDP-N-acetylmuramoyl-tripeptide--D-alanyl-D-alanine ligase: J4G43_039220.
- UDPMurNAc(oyl-L-Ala-D-gamma-Glu-L-Lys-D-Ala-D-Ala) + di-trans,poly-cis-Undecaprenyl phosphate => MurAc(oyl-L-Ala-D-gamma-Glu-L-Lys-D-Ala-D-Ala)-diphospho-undecaprenol. UDPMurNAc(oyl-L-Ala-D-gamma-Glu-L-Lys-D-Ala-D-Ala) + di-trans,poly-cis-Undecaprenyl phosphate <=> UMP + MurAc(oyl-L-Ala-D-gamma-Glu-L-Lys-D-Ala-D-Ala)-diphospho-undecaprenol (R05629, EC 2.7.8.13). Catalysed by phospho-N-acetylmuramoyl-pentapeptide-transferase: mraY (J4G43_039215).
- MurAc(oyl-L-Ala-D-gamma-Glu-L-Lys-D-Ala-D-Ala)-diphospho-undecaprenol => Undecaprenyl-diphospho-N-acetylmuramoyl-(N-acetylglucosamine)-L-alanyl-gamma-D-glutamyl-L-lysyl-D-alanyl-D-alanine. MurAc(oyl-L-Ala-D-gamma-Glu-L-Lys-D-Ala-D-Ala)-diphospho-undecaprenol + UDP-N-acetyl-alpha-D-glucosamine <=> Undecaprenyl-diphospho-N-acetylmuramoyl-(N-acetylglucosamine)-L-alanyl-gamma-D-glutamyl-L-lysyl-D-alanyl-D-alanine + UDP (R05662, EC 2.4.1.227). Catalysed by UDP-N-acetylglucosamine--N-acetylmuramyl-(pentapeptide) pyrophosphoryl-undecaprenol N-acetylglucosamine transferase: murG (J4G43_039200).
- UDP-N-acetylmuramoyl-L-alanyl-D-glutamate => UDP-N-acetylmuramoyl-L-alanyl-gamma-D-glutamyl-meso-2,6-diaminopimelate. ATP + UDP-N-acetylmuramoyl-L-alanyl-D-glutamate + meso-2,6-Diaminoheptanedioate <=> ADP + Orthophosphate + UDP-N-acetylmuramoyl-L-alanyl-gamma-D-glutamyl-meso-2,6-diaminopimelate (R02788, EC 6.3.2.13). Catalysed by UDP-N-acetylmuramoyl-L-alanyl-D-glutamate--2,6-diaminopimelate ligase: J4G43_039225.
- UDP-N-acetylmuramoyl-L-alanyl-gamma-D-glutamyl-meso-2,6-diaminopimelate + D-Alanyl-D-alanine => UDP-N-acetylmuramoyl-L-alanyl-D-glutamyl-6-carboxy-L-lysyl-D-alanyl-D-alanine. ATP + UDP-N-acetylmuramoyl-L-alanyl-gamma-D-glutamyl-meso-2,6-diaminopimelate + D-Alanyl-D-alanine <=> ADP + Orthophosphate + UDP-N-acetylmuramoyl-L-alanyl-D-glutamyl-6-carboxy-L-lysyl-D-alanyl-D-alanine (R04617, EC 6.3.2.10). Catalysed by UDP-N-acetylmuramoyl-tripeptide--D-alanyl-D-alanine ligase: J4G43_039220.
- UDP-N-acetylmuramoyl-L-alanyl-D-glutamyl-6-carboxy-L-lysyl-D-alanyl-D-alanine + di-trans,poly-cis-Undecaprenyl phosphate => Undecaprenyl-diphospho-N-acetylmuramoyl-L-alanyl-D-glutamyl-meso-2,6-diaminopimeloyl-D-alanyl-D-alanine. UDP-N-acetylmuramoyl-L-alanyl-D-glutamyl-6-carboxy-L-lysyl-D-alanyl-D-alanine + di-trans,poly-cis-Undecaprenyl phosphate <=> UMP + Undecaprenyl-diphospho-N-acetylmuramoyl-L-alanyl-D-glutamyl-meso-2,6-diaminopimeloyl-D-alanyl-D-alanine (R05630, EC 2.7.8.13). Catalysed by phospho-N-acetylmuramoyl-pentapeptide-transferase: mraY.
- Undecaprenyl-diphospho-N-acetylmuramoyl-L-alanyl-D-glutamyl-meso-2,6-diaminopimeloyl-D-alanyl-D-alanine => Undecaprenyl-diphospho-N-acetylmuramoyl-(N-acetylglucosamine)-L-alanyl-D-glutamyl-meso-2,6-diaminopimeloyl-D-alanyl-D-alanine. Undecaprenyl-diphospho-N-acetylmuramoyl-L-alanyl-D-glutamyl-meso-2,6-diaminopimeloyl-D-alanyl-D-alanine + UDP-N-acetyl-alpha-D-glucosamine <=> Undecaprenyl-diphospho-N-acetylmuramoyl-(N-acetylglucosamine)-L-alanyl-D-glutamyl-meso-2,6-diaminopimeloyl-D-alanyl-D-alanine + UDP (R05032, EC 2.4.1.227). Catalysed by UDP-N-acetylglucosamine--N-acetylmuramyl-(pentapeptide) pyrophosphoryl-undecaprenol N-acetylglucosamine transferase: murG.
- UDP-N-acetyl-3-(1-carboxyvinyl)-D-glucosamine => UDP-N-acetylmuramate. UDP-N-acetylmuramate + NADP+ <=> UDP-N-acetyl-3-(1-carboxyvinyl)-D-glucosamine + NADPH + H+ (R03192, EC 1.3.1.98). Catalysed by UDP-N-acetylmuramate dehydrogenase: murB.
- D-Alanine <=> D-Alanyl-D-alanine. ATP + 2 D-Alanine <=> ADP + Orthophosphate + D-Alanyl-D-alanine (R01150, EC 6.3.2.4). Catalysed by D-alanine-D-alanine ligase: J4G43_008680, J4G43_039185.
- trans,trans-Farnesyl diphosphate => di-trans,poly-cis-Undecaprenyl diphosphate. trans,trans-Farnesyl diphosphate + 8 Isopentenyl diphosphate <=> di-trans,poly-cis-Undecaprenyl diphosphate + 8 Diphosphate (R06447, EC 2.5.1.31). Catalysed by undecaprenyl diphosphate synthase: J4G43_029290, J4G43_051780.
- di-trans,poly-cis-Undecaprenyl diphosphate => di-trans,poly-cis-Undecaprenyl phosphate. di-trans,poly-cis-Undecaprenyl diphosphate + H2O <=> di-trans,poly-cis-Undecaprenyl phosphate + Orthophosphate (R05627, EC 3.6.1.27). Catalysed by undecaprenyl-diphosphatase: J4G43_000780.

Other genes on the map:
- mtgA (J4G43_051360): monofunctional biosynthetic peptidoglycan transglycosylase [K03814; EC 2.4.99.28]
- J4G43_017645: PBP1A family penicillin-binding protein [K05366; EC 2.4.99.28, 3.4.16.4]
- J4G43_024760: penicillin-binding protein 1A [K05366; EC 2.4.99.28, 3.4.16.4]
- J4G43_051555: penicillin-binding protein 1A [K05366; EC 2.4.99.28, 3.4.16.4]
- pbpC (J4G43_025915): penicillin-binding protein 1C [K05367; EC 2.4.99.28]
- ftsW (J4G43_039205): putative lipid II flippase FtsW [K03588; EC 2.4.99.28]
- J4G43_039230: penicillin-binding protein 2 [K03587; EC 3.4.16.4]
- J4G43_027145: D-alanyl-D-alanine carboxypeptidase [K07258; EC 3.4.16.4]
- J4G43_031155: D-alanyl-D-alanine carboxypeptidase [K07258; EC 3.4.16.4]
